EMBL GEMs Alkalibacillus haloalkaliphilus C5: Tyrosine, Tryptophan, and Phenylalanine Metabolism
Organism: Alkalibacillus haloalkaliphilus C5
17 reactions and 14 genes.
The model file names no subsystems; reactions are grouped by the subsystem or pathway that their identifiers have in BiGG, VMH, KEGG or MetaCyc, so a group may be only a fragment of its pathway.

reaction | equation | compartment | EC | gene rule | PMID
3-deoxy-D-arabino-heptulosonate 7-phosphate synthetase | D-Erythrose 4-phosphate + H2O + Phosphoenolpyruvate → 2-Dehydro-3-deoxy-D-arabino-heptonate 7-phosphate + Phosphate | cytosol | 2.5.1.54 | WP_017187571.1 | -
3-dehydroquinate synthase | 2-Dehydro-3-deoxy-D-arabino-heptonate 7-phosphate → 3-Dehydroquinate + Phosphate | cytosol | 4.2.3.4 | WP_017185988.1 or WP_017187600.1 | -
3-dehydroquinate dehydratase, irreversible | 3-Dehydroquinate → 3-Dehydroshikimate + H2O | cytosol | 4.2.1.10 | WP_017186698.1 | -
Shikimate dehydrogenase | 3-Dehydroshikimate + H+ + Nicotinamide adenine dinucleotide phosphate - reduced ⇌ Nicotinamide adenine dinucleotide phosphate + Shikimate | cytosol | 1.1.1.282 | WP_017187730.1 | -
Shikimate kinase | ATP + Shikimate → ADP + H+ + Shikimate 5-phosphate | cytosol | 2.7.1.71 | WP_017187600.1 | -
3-phosphoshikimate 1-carboxyvinyltransferase | Phosphoenolpyruvate + Shikimate 5-phosphate ⇌ 5-O-(1-Carboxyvinyl)-3-phosphoshikimate + Phosphate | cytosol | 2.5.1.19 | WP_017185989.1 | -
Chorismate synthase | 5-O-(1-Carboxyvinyl)-3-phosphoshikimate → Chorismate + Phosphate | cytosol | 4.2.3.5 | WP_017185987.1 | -
Anthranilate synthase | Chorismate + L-Glutamine → Anthranilate + L-Glutamate + H+ + Pyruvate | cytosol | 4.1.3.27 | WP_017185748.1 or (WP_017185747.1 and WP_029424987.1) | -
Anthranilate phosphoribosyltransferase | Anthranilate + 5-Phospho-alpha-D-ribose 1-diphosphate → Diphosphate + N-(5-Phospho-D-ribosyl)anthranilate | cytosol | 2.4.2.18 | WP_017185748.1 | -
Phosphoribosylanthranilate isomerase (irreversible) | N-(5-Phospho-D-ribosyl)anthranilate → 1-(2-Carboxyphenylamino)-1-deoxy-D-ribulose 5-phosphate | cytosol | 5.3.1.24 | WP_017185750.1 | -
Indole-3-glycerol-phosphate synthase | 1-(2-Carboxyphenylamino)-1-deoxy-D-ribulose 5-phosphate + H+ → C'-(3-Indolyl)-glycerol 3-phosphate + CO2 + H2O | cytosol | 4.1.1.48 | WP_017185749.1 | -
Tryptophan synthase (indoleglycerol phosphate) | C'-(3-Indolyl)-glycerol 3-phosphate + L-Serine → Glyceraldehyde 3-phosphate + H2O + L-Tryptophan | cytosol | 4.2.1.20 | - | -
Phenylalanine transaminase | 2-Oxoglutarate + L-Phenylalanine ⇌ L-Glutamate + Phenylpyruvate | cytosol | 2.6.1.9 | WP_017187365.1 | -
Tyrosine transaminase | 2-Oxoglutarate + L-Tyrosine ⇌ 3-(4-Hydroxyphenyl)pyruvate + L-Glutamate | cytosol | 2.6.1.1, 2.6.1.5, 2.6.1.57 | WP_017187365.1 | -
Chorismate mutase | Chorismate → Prephenate | cytosol | 5.4.99.5 | WP_017187571.1 | -
Prephenate dehydratase | H+ + Prephenate → CO2 + H2O + Phenylpyruvate | cytosol | 4.2.1.91 | - | -
Tryptophan synthase (indole) | Indole + L-Serine → H2O + L-Tryptophan | cytosol | 4.2.1.20 | WP_017185751.1 | -